Gut microbiome atlas model msp_1174: Pyruvate metabolism
Organism: unclassified Prevotella (metagenomic species pangenome msp_1174)
9 reactions.
The model file names no subsystems; reactions are grouped by the subsystem or pathway that their identifiers have in BiGG, VMH, KEGG or MetaCyc, so a group may be only a fragment of its pathway.

reaction | equation | compartment | EC | gene rule | PMID
rxn00151: ATP:pyruvate,orthophosphate phosphotransferase | PPi + AMP + Phosphoenolpyruvate => ATP + Phosphate + Pyruvate + H+ | cytosol | 2.7.9.1 | - | -
rxn00159: (S)-Malate:NADP+ oxidoreductase(oxaloacetate-decarboxylating) | NAD + L-Malate <=> NADH + CO2 + Pyruvate | cytosol | 1.1.1.38, 1.1.1.39, 1.1.1.40, 4.1.1.3 | - | -
rxn00161: (S)-Malate:NADP+ oxidoreductase(oxaloacetate-decarboxylating) | NADP + L-Malate <=> NADPH + CO2 + Pyruvate | cytosol | 1.1.1.38, 1.1.1.39, 1.1.1.40, 4.1.1.3 | - | -
rxn00162: Oxaloacetate carboxy-lyase | Oxaloacetate + H+ => CO2 + Pyruvate | cytosol | 4.1.1.3 | - | -
rxn00176: Acetyl adenylate:CoA ligase (AMP-forming) | CoA + Acetyl adenylate => AMP + Acetyl-CoA | cytosol | 6.2.1.1 | - | -
rxn00170: Acetyl-CoA hydrolase | H2O + Acetyl-CoA => CoA + Acetate + H+ | cytosol | 3.1.2.1 | - | -
rxn00226: Acetate:CoA ligase (AMP-forming) | PPi + Acetyl adenylate => ATP + Acetate + H+ | cytosol | 6.2.1.1 | - | -
rxn01274: S-(2-Hydroxyacyl)glutathione hydrolase | H2O + (R)-S-Lactoylglutathione => GSH + H+ + D-Lactate | cytosol | 3.1.2.6 | - | -
rxn01667: NTP:pyruvate O2-phosphotransferase | Phosphoenolpyruvate + NDP => Pyruvate + NTP | cytosol | 2.7.1.40 | - | -